A KEGG organism pathway
Organism: Elusimicrobium posterum (Prokaryotes > Bacteria > Elusimicrobiota > Elusimicrobium)
Genes are placed on KEGG's reference pathway by orthology. The organism may not use every step.
Only part of this genome's gene assignments is listed here.

[Reactions]
  Starch <=> Dextrin + Maltose (R02112, EC 3.2.1.1). Catalysed by alpha-amylase: Dip510_001541.
  Maltodextrin => Maltose. Maltodextrin + H2O <=> Maltose (R11262, EC 3.2.1.1). Catalysed by alpha-amylase: Dip510_001541.

Name of this pathway: Starch and sucrose metabolism - Elusimicrobium posterum
KEGG pathway epm00500
Class: Metabolism > Carbohydrate metabolism
